Cytoskeleton organisation > microtubular network > microtubule Tubulin heterodimer formation > Augmin gamma-Tubulin Ring Complex recruiting complex > component AUG4
Lolium perenne, MapMan bin assignment (PLAZA 5.0)

Identifier: 20.1.2.2.4
Parent bin: Cytoskeleton organisation > microtubular network > microtubule Tubulin heterodimer formation > Augmin gamma-Tubulin Ring Complex recruiting complex

Genes assigned to this bin (1):
- V3.Lp_chr6_0G1940
